Organism: Rattus norvegicus (translated from human by orthology)

Regulation collected from pathway and interaction resources:
Huwe1 (E3 ubiquitin-protein ligase HUWE1) inhibits [this gene product] [SIGNOR; PMID 34654719]
Sgk3 inhibits [this gene product] [SIGNOR; PMID 34654719]
Foxp3 regulates transcription of [this gene product] [HTRIdb; PMID 20554955]
Phosphorylation at Ser36 by Sgk3 [SIGNOR; PMID 34654719]; Sgk2 [PhosphoSite]
Phosphorylation at Ser53 by Sgk2 [PhosphoSite]
Binding partners, no direction known: Becn1 [SPIKE; PMID 20562859]; Dmtn [HPRD, SPIKE; PMID 16169070]; F7EW79 [HPRD, SPIKE; PMID 16169070, 16713569]; Sptan1 [HPRD, SPIKE; PMID 16169070]

Target: Ptov1
Identifier: Q5U2W6
Protein name: Prostate tumor-overexpressed gene 1 protein homolog